Protein lipoylation via endogenous pathway in Altererythrobacter lutimaris

Class: Protein modification. Proteins placed by automatic annotation (unreviewed entries).

Sub-pathway: protein N(6)-(lipoyl)lysine from octanoyl-[acyl-carrier-protein]
Step 1 of 2: lipoyl(octanoyl) transferase (EC 2.3.1.181). Genes: lipB (HUO12_08115, A0A850HA77)
  octanoyl-[ACP] + L-lysyl-[protein] = N(6)-octanoyl-L-lysyl-[protein] + holo-[ACP] + H(+) [RHEA:17665]
Step 2 of 2: lipoyl synthase (EC 2.8.1.8). Genes: lipA (HUO12_03755, A0A850HBQ6)
  [[Fe-S] cluster scaffold protein carrying a second [4Fe-4S](2+) cluster] + N(6)-octanoyl-L-lysyl-[protein] + 2 oxidized [2Fe-2S]-[ferredoxin] + 2 S-adenosyl-L-methionine + 4 H(+) = [[Fe-S] cluster scaffold protein] + N(6)-[(R)-dihydrolipoyl]-L-lysyl-[protein] + 4 Fe(3+) + 2 hydrogen sulfide + 2 5'-deoxyadenosine + 2 L-methionine + 2 reduced [2Fe-2S]-[ferredoxin] [RHEA:16585]
